Pathway: Ubiquinone and other terpenoid-quinone biosynthesis - Paraburkholderia acidisoli
KEGG pathway pacs00130
Organism: Paraburkholderia acidisoli (Prokaryotes > Bacteria > Betaproteobacteria > Paraburkholderia)
Genes are placed on KEGG's reference pathway by orthology. The organism may not use every step.
Class: Metabolism > Metabolism of cofactors and vitamins

Ubiquinone (UQ), also called coenzyme Q, and plastoquinone (PQ) are electron carriers in oxidative phosphorylation and photosynthesis, respectively. The quinoid nucleus of ubiquinone is derived from the shikimate pathway; 4-hydroxybenzoate is directly formed from chorismate in bacteria, while it can be formed from either chorismate or tyrosine in yeast. The following biosynthesis of terpenoid moiety involves reactions of prenylation, decarboxylation, and three hydroxylations alternating with three methylations. The order of these reactions are somewhat different between bacteria and yeast. Phylloquinone (vitamin K1), menaquinone (vitamin K2), and tocopherol (vitamin E) are fat-soluble vitamins. Phylloquinone is a compound present in all photosynthetic plants serving as a cofactor for photosystem I-mediated electron transport. Menaquinone is an obligatory component of the electron-transfer pathway in bacteria.

Ubiquinone biosynthesis, prokaryotes, chorismate (+ polyprenyl-PP) => ubiquinol (module M00117, complete in this genome)
Step 1: Chorismate <=> 4-Hydroxybenzoate. 4-Hydroxybenzoate + Pyruvate <=> Chorismate (R01302, EC 4.1.3.40). Catalysed by chorismate lyase: FAZ98_03920.
Step 2: 4-Hydroxybenzoate + all-trans-Polyprenyl diphosphate => 4-Hydroxy-3-polyprenylbenzoate. all-trans-Polyprenyl diphosphate + 4-Hydroxybenzoate <=> 4-Hydroxy-3-polyprenylbenzoate + Diphosphate (R05000, EC 2.5.1.39). Catalysed by 4-hydroxybenzoate polyprenyltransferase: FAZ98_02200.
Step 3: 4-Hydroxy-3-polyprenylbenzoate => 2-Polyprenylphenol. 2-Polyprenylphenol + CO2 <=> 4-Hydroxy-3-polyprenylbenzoate (R04985, EC 4.1.1.98). Catalysed by 4-hydroxy-3-polyprenylbenzoate decarboxylase: FAZ98_10325; flavin prenyltransferase: FAZ98_12385, FAZ98_30660.
Step 4: 2-Polyprenylphenol => 2-Polyprenyl-6-hydroxyphenol. 2-Polyprenylphenol + NADPH + H+ + Oxygen <=> 2-Polyprenyl-6-hydroxyphenol + NADP+ + H2O (R08768, EC 1.14.13.240). Catalysed by 2-polyprenylphenol 6-hydroxylase: FAZ98_12315.
Step 5: 2-Polyprenyl-6-hydroxyphenol => 2-Polyprenyl-6-methoxyphenol. 2-Polyprenyl-6-hydroxyphenol + S-Adenosyl-L-methionine <=> 2-Polyprenyl-6-methoxyphenol + S-Adenosyl-L-homocysteine (R08769, EC 2.1.1.222). Catalysed by 2-polyprenyl-6-hydroxyphenyl methylase / 3-demethylubiquinone-9 3-methyltransferase: ubiG (FAZ98_09845).
Step 6: 2-Polyprenyl-6-methoxyphenol => 2-Methoxy-6-all-trans-polyprenyl-1,4-benzoquinol. 2-Polyprenyl-6-methoxyphenol + Oxygen <=> 2-Methoxy-6-all-trans-polyprenyl-1,4-benzoquinol + H2O (R12658, EC 1.14.13.-). Catalysed by 2-octaprenyl-6-methoxyphenol hydroxylase: FAZ98_02050.
Step 7: 2-Methoxy-6-all-trans-polyprenyl-1,4-benzoquinol => 5-Methoxy-2-methyl-3-(all-trans-polyprenyl)benzene-1,4-diol. S-Adenosyl-L-methionine + 2-Methoxy-6-all-trans-polyprenyl-1,4-benzoquinol <=> S-Adenosyl-L-homocysteine + 5-Methoxy-2-methyl-3-(all-trans-polyprenyl)benzene-1,4-diol (R09737, EC 2.1.1.201). Catalysed by demethylmenaquinone methyltransferase / 2-methoxy-6-polyprenyl-1,4-benzoquinol methylase: ubiE (FAZ98_11720).
Step 8: 5-Methoxy-2-methyl-3-(all-trans-polyprenyl)benzene-1,4-diol => 3-Demethylubiquinol. 5-Methoxy-2-methyl-3-(all-trans-polyprenyl)benzene-1,4-diol + Reduced acceptor + Oxygen <=> 3-Demethylubiquinol + Acceptor + H2O (R12067, EC 1.14.99.60). Catalysed by 3-demethoxyubiquinol 3-hydroxylase: coq7 (FAZ98_12170).
Step 9: 3-Demethylubiquinol => Ubiquinol. S-Adenosyl-L-methionine + 3-Demethylubiquinol <=> S-Adenosyl-L-homocysteine + Ubiquinol (R12657, EC 2.1.1.64). Catalysed by 2-polyprenyl-6-hydroxyphenyl methylase / 3-demethylubiquinone-9 3-methyltransferase: ubiG.

Further reactions
* Demethylmenaquinol => Menaquinol. Demethylmenaquinol + S-Adenosyl-L-methionine <=> Menaquinol + S-Adenosyl-L-homocysteine (R09736, EC 2.1.1.163). Catalysed by demethylmenaquinone methyltransferase / 2-methoxy-6-polyprenyl-1,4-benzoquinol methylase: ubiE.
* Phylloquinone => Phylloquinol. Phylloquinone + NADH + H+ <=> Phylloquinol + NAD+ (R03816, EC 1.6.5.2). Catalysed by NAD(P)H dehydrogenase (quinone): wrbA (FAZ98_05000), FAZ98_13180.
* Links 2-Polyprenyl-3-methyl-6-methoxy-1,4-benzoquinone and 2-Polyprenyl-3-methyl-5-hydroxy-6-methoxy-1,4-benzoquinone. 2-Polyprenyl-3-methyl-6-methoxy-1,4-benzoquinone + Reduced acceptor + Oxygen <=> 2-Polyprenyl-3-methyl-5-hydroxy-6-methoxy-1,4-benzoquinone + Acceptor + H2O (R08775, EC 1.14.13.-). Catalysed by 3-demethoxyubiquinol 3-hydroxylase: coq7.
* Menaquinone => Menaquinol. Menaquinone + H+ + NADH <=> Menaquinol + NAD+ (R02964, EC 1.6.5.2). Catalysed by NAD(P)H dehydrogenase (quinone): wrbA, FAZ98_13180.
* 3-(4-Hydroxyphenyl)pyruvate => Homogentisate. 3-(4-Hydroxyphenyl)pyruvate + Oxygen <=> Homogentisate + CO2 (R02521, EC 1.13.11.27). Catalysed by 4-hydroxyphenylpyruvate dioxygenase: hppD (FAZ98_13135), FAZ98_15145, FAZ98_32225.
* 4-Hydroxybenzoyl-CoA => 4-Hydroxybenzoate. 4-Hydroxybenzoyl-CoA + H2O <=> 4-Hydroxybenzoate + CoA (R01301, EC 3.1.2.23). Catalysed by 4-hydroxybenzoyl-CoA thioesterase: FAZ98_15630.
* 2-Polyprenyl-6-methoxyphenol + Oxygen <=> 2-Polyprenyl-6-methoxy-1,4-benzoquinone + H2O (R08773, EC 1.14.13.-). Catalysed by 2-octaprenyl-6-methoxyphenol hydroxylase: FAZ98_02050.
* 2-Polyprenyl-6-methoxy-1,4-benzoquinone + S-Adenosyl-L-methionine <=> 2-Polyprenyl-3-methyl-6-methoxy-1,4-benzoquinone + S-Adenosyl-L-homocysteine (R08774). Catalysed by demethylmenaquinone methyltransferase / 2-methoxy-6-polyprenyl-1,4-benzoquinol methylase: ubiE.

Compounds on the reference map, across all species
L-Tyrosine; 4-Hydroxybenzoate; p-Coumaroyl-CoA; Chorismate; Geranyl diphosphate; Geranylgeranyl diphosphate; Ubiquinol; trans-Cinnamate; Homogentisate; 4-Coumarate; Menaquinone; Isochorismate; 3-(4-Hydroxyphenyl)pyruvate; Phylloquinone; alpha-Tocopherol; gamma-Tocopherol; 2-Succinylbenzoate; 4-Hydroxybenzoyl-CoA; 2-Succinylbenzoyl-CoA; Phylloquinol; 1,4-Dihydroxy-2-naphthoate; (R)-3-(4-Hydroxyphenyl)lactate; 4-(beta-D-Glucosyloxy)benzoate; all-trans-Nonaprenyl diphosphate; Phytyl diphosphate; 2-Polyprenylphenol; (1R,6R)-6-Hydroxy-2-succinylcyclohexa-2,4-diene-1-carboxylate; Menaquinol; all-trans-Polyprenyl diphosphate; 4-Hydroxy-3-polyprenylbenzoate; Vitamin K1 epoxide; Spirodilactone; Geranylhydroquinone; 2-Phytyl-1,4-naphthoquinone; delta-Tocopherol; beta-Tocopherol; alpha-Tocotrienol; beta-Tocotrienol; gamma-Tocotrienol; delta-Tocotrienol; 1,4-Dihydroxy-2-naphthoyl-CoA; 2-Methyl-6-phytylquinol; 2,3-Dimethyl-5-phytylquinol; 2-Succinyl-5-enolpyruvyl-6-hydroxy-3-cyclohexene-1-carboxylate; Plastoquinol-9; Futalosine; Dehypoxanthine futalosine; Cyclic dehypoxanthine futalosine; 1,4-Dihydroxy-6-naphthoate; Shikonin; 2-Polyprenyl-6-hydroxyphenol; 2-Polyprenyl-6-methoxyphenol; 3,4-Dihydroxy-5-polyprenylbenzoate; 3-Methoxy-4-hydroxy-5-polyprenylbenzoate; 2-Methyl-6-solanyl-1,4-benzoquinol; Geranyl-hydroxybenzoate; 3''-Hydroxy-geranylhydroquinone; Deoxyshikonin; Dihydroechinofuran; Dihydroshikonofuran; Demethylmenaquinol; 2-Methoxy-6-all-trans-polyprenyl-1,4-benzoquinol; 5-Methoxy-2-methyl-3-(all-trans-polyprenyl)benzene-1,4-diol; 2,3-Epoxymenaquinone; 6-Geranylgeranyl-2-methylbenzene-1,4-diol; 6-Geranylgeranyl-2,3-dimethylbenzene-1,4-diol; 3-[(1-Carboxyvinyl)oxy]benzoate; 6-Amino-6-deoxyfutalosine; Demethylphylloquinol; 3-Demethylubiquinol; 2-Carboxy-1,4-naphthoquinone

Modules complete in this genome
* Ubiquinone biosynthesis, prokaryotes, chorismate (+ polyprenyl-PP) => ubiquinol (M00117)

Related pathways
* Oxidative phosphorylation; Phenylalanine, tyrosine and tryptophan biosynthesis; Terpenoid backbone biosynthesis
